Pathway: Ribosome biogenesis in eukaryotes - Brassica napus (rape) (part 1 of 3)
KEGG pathway bna03008
Organism: Brassica napus (rape) (Eukaryotes > Plants > Eudicots > Mustard family)
The steps and any description are KEGG's general ones. This genome's genes are matched to them by orthology.
Class: Genetic Information Processing > Translation

Ribosomes are the cellular factories responsible for making proteins. In eukaryotes, ribosome biogenesis involves the production and correct assembly of four rRNAs and about 80 ribosomal proteins. It requires hundreds of factors not present in the mature particle. In the absence of these proteins, ribosome biogenesis is stalled and cell growth is terminated even under optimal growth conditions. The primary pre-rRNA transcript is assembled into the 90S pre-ribosome, which contains both 40S and 60S assembly factors. Within this complex, the pre-rRNA is cleaved. pre-60S ribosomes are subjected to several sequential processing steps in the nucleoplasm involving numerous assembly intermediates before it is exported to the cytoplasm and matured into the 60S ribosomal subunit. The pre-40S ribosome is matured to the small ribosomal subunit in the cytoplasm by cleavage.

Genes
106390774: ribonucleases P/MRP protein subunit POP1 isoform X1 [K01164; EC 3.1.26.5]
125576016: small subunit 18S ribosomal RNA [K01979]
125594625: small subunit 18S ribosomal RNA [K01979]
125595253: small subunit 18S ribosomal RNA [K01979]
125595739: small subunit 18S ribosomal RNA [K01979]
125595740: small subunit 18S ribosomal RNA [K01979]
125595741: small subunit 18S ribosomal RNA [K01979]
125595742: small subunit 18S ribosomal RNA [K01979]
125595753: small subunit 18S ribosomal RNA [K01979]
125595757: small subunit 18S ribosomal RNA [K01979]
125595887: small subunit 18S ribosomal RNA [K01979]
125596184: small subunit 18S ribosomal RNA [K01979]
125596689: small subunit 18S ribosomal RNA [K01979]
125596807: small subunit 18S ribosomal RNA [K01979]
125596811: small subunit 18S ribosomal RNA [K01979]
125596956: small subunit 18S ribosomal RNA [K01979]
125596969: small subunit 18S ribosomal RNA [K01979]
125596970: small subunit 18S ribosomal RNA [K01979]
125596971: small subunit 18S ribosomal RNA [K01979]
125596972: small subunit 18S ribosomal RNA [K01979]
125596973: small subunit 18S ribosomal RNA [K01979]
125597017: small subunit 18S ribosomal RNA [K01979]
125597103: small subunit 18S ribosomal RNA [K01979]
125597593: small subunit 18S ribosomal RNA [K01979]
125597714: small subunit 18S ribosomal RNA [K01979]
125597799: small subunit 18S ribosomal RNA [K01979]
125597800: small subunit 18S ribosomal RNA [K01979]
125597801: small subunit 18S ribosomal RNA [K01979]
125597802: small subunit 18S ribosomal RNA [K01979]
125597934: small subunit 18S ribosomal RNA [K01979]
125597946: small subunit 18S ribosomal RNA [K01979]
125597947: small subunit 18S ribosomal RNA [K01979]
125597948: small subunit 18S ribosomal RNA [K01979]
125597956: small subunit 18S ribosomal RNA [K01979]
125598010: small subunit 18S ribosomal RNA [K01979]
125598011: small subunit 18S ribosomal RNA [K01979]
125598020: small subunit 18S ribosomal RNA [K01979]
125598154: small subunit 18S ribosomal RNA [K01979]
125598225: small subunit 18S ribosomal RNA [K01979]
125598228: small subunit 18S ribosomal RNA [K01979]
125598271: small subunit 18S ribosomal RNA [K01979]
125598276: small subunit 18S ribosomal RNA [K01979]
125598542: small subunit 18S ribosomal RNA [K01979]
125598802: small subunit 18S ribosomal RNA [K01979]
125598839: small subunit 18S ribosomal RNA [K01979]
125598845: small subunit 18S ribosomal RNA [K01979]
125598846: small subunit 18S ribosomal RNA [K01979]
125598890: small subunit 18S ribosomal RNA [K01979]
125599239: small subunit 18S ribosomal RNA [K01979]
125599658: small subunit 18S ribosomal RNA [K01979]
125599665: small subunit 18S ribosomal RNA [K01979]
125599680: small subunit 18S ribosomal RNA [K01979]
125599685: small subunit 18S ribosomal RNA [K01979]
125599692: small subunit 18S ribosomal RNA [K01979]
125599704: small subunit 18S ribosomal RNA [K01979]
125599886: small subunit 18S ribosomal RNA [K01979]
125599942: small subunit 18S ribosomal RNA [K01979]
125599947: small subunit 18S ribosomal RNA [K01979]
125600054: small subunit 18S ribosomal RNA [K01979]
125600096: small subunit 18S ribosomal RNA [K01979]
125600097: small subunit 18S ribosomal RNA [K01979]
125600098: small subunit 18S ribosomal RNA [K01979]
125600344: small subunit 18S ribosomal RNA [K01979]
125600365: small subunit 18S ribosomal RNA [K01979]
125600366: small subunit 18S ribosomal RNA [K01979]
125600367: small subunit 18S ribosomal RNA [K01979]
125600368: small subunit 18S ribosomal RNA [K01979]
125600369: small subunit 18S ribosomal RNA [K01979]
125600370: small subunit 18S ribosomal RNA [K01979]
125600372: small subunit 18S ribosomal RNA [K01979]
125600373: small subunit 18S ribosomal RNA [K01979]
125601094: small subunit 18S ribosomal RNA [K01979]
125601175: small subunit 18S ribosomal RNA [K01979]
125601176: small subunit 18S ribosomal RNA [K01979]
125601177: small subunit 18S ribosomal RNA [K01979]
125601178: small subunit 18S ribosomal RNA [K01979]
125601224: small subunit 18S ribosomal RNA [K01979]
125601225: small subunit 18S ribosomal RNA [K01979]
125601232: small subunit 18S ribosomal RNA [K01979]
125601233: small subunit 18S ribosomal RNA [K01979]
125601523: small subunit 18S ribosomal RNA [K01979]
125601804: small subunit 18S ribosomal RNA [K01979]
125601910: small subunit 18S ribosomal RNA [K01979]
125602201: small subunit 18S ribosomal RNA [K01979]
125602209: small subunit 18S ribosomal RNA [K01979]
125602244: small subunit 18S ribosomal RNA [K01979]
125602249: small subunit 18S ribosomal RNA [K01979]
125602263: small subunit 18S ribosomal RNA [K01979]
125602264: small subunit 18S ribosomal RNA [K01979]
125602265: small subunit 18S ribosomal RNA [K01979]
125602266: small subunit 18S ribosomal RNA [K01979]
125602267: small subunit 18S ribosomal RNA [K01979]
125602269: small subunit 18S ribosomal RNA [K01979]
125602270: small subunit 18S ribosomal RNA [K01979]
125602288: small subunit 18S ribosomal RNA [K01979]
125602297: small subunit 18S ribosomal RNA [K01979]
125602430: small subunit 18S ribosomal RNA [K01979]
125602433: small subunit 18S ribosomal RNA [K01979]
125602439: small subunit 18S ribosomal RNA [K01979]
125602440: small subunit 18S ribosomal RNA [K01979]
125602456: small subunit 18S ribosomal RNA [K01979]
125602508: small subunit 18S ribosomal RNA [K01979]
125602583: small subunit 18S ribosomal RNA [K01979]
125602584: small subunit 18S ribosomal RNA [K01979]
125602585: small subunit 18S ribosomal RNA [K01979]
125602586: small subunit 18S ribosomal RNA [K01979]
125602892: small subunit 18S ribosomal RNA [K01979]
125602893: small subunit 18S ribosomal RNA [K01979]
125602894: small subunit 18S ribosomal RNA [K01979]
125602895: small subunit 18S ribosomal RNA [K01979]
125603224: small subunit 18S ribosomal RNA [K01979]
125603225: small subunit 18S ribosomal RNA [K01979]
125603363: small subunit 18S ribosomal RNA [K01979]
125603364: small subunit 18S ribosomal RNA [K01979]
125603365: small subunit 18S ribosomal RNA [K01979]
125603366: small subunit 18S ribosomal RNA [K01979]
125603368: small subunit 18S ribosomal RNA [K01979]
125603369: small subunit 18S ribosomal RNA [K01979]
125603370: small subunit 18S ribosomal RNA [K01979]
125603371: small subunit 18S ribosomal RNA [K01979]
125603372: small subunit 18S ribosomal RNA [K01979]
125603373: small subunit 18S ribosomal RNA [K01979]
125603374: small subunit 18S ribosomal RNA [K01979]
125603489: small subunit 18S ribosomal RNA [K01979]
125603507: small subunit 18S ribosomal RNA [K01979]
125603575: small subunit 18S ribosomal RNA [K01979]
125603595: small subunit 18S ribosomal RNA [K01979]
125603636: small subunit 18S ribosomal RNA [K01979]
125603637: small subunit 18S ribosomal RNA [K01979]
125603638: small subunit 18S ribosomal RNA [K01979]
125603648: small subunit 18S ribosomal RNA [K01979]
125603768: small subunit 18S ribosomal RNA [K01979]
125603991: small subunit 18S ribosomal RNA [K01979]
125604057: small subunit 18S ribosomal RNA [K01979]
125604058: small subunit 18S ribosomal RNA [K01979]
125604059: small subunit 18S ribosomal RNA [K01979]
125604061: small subunit 18S ribosomal RNA [K01979]
125604062: small subunit 18S ribosomal RNA [K01979]
125604105: small subunit 18S ribosomal RNA [K01979]
125604152: small subunit 18S ribosomal RNA [K01979]
125604174: small subunit 18S ribosomal RNA [K01979]
125604175: small subunit 18S ribosomal RNA [K01979]
125604176: small subunit 18S ribosomal RNA [K01979]
125604177: small subunit 18S ribosomal RNA [K01979]
125604178: small subunit 18S ribosomal RNA [K01979]
125604179: small subunit 18S ribosomal RNA [K01979]
125604180: small subunit 18S ribosomal RNA [K01979]
125604182: small subunit 18S ribosomal RNA [K01979]
125604201: small subunit 18S ribosomal RNA [K01979]
125604202: small subunit 18S ribosomal RNA [K01979]
125604203: small subunit 18S ribosomal RNA [K01979]
125604205: small subunit 18S ribosomal RNA [K01979]
125604206: small subunit 18S ribosomal RNA [K01979]
125604207: small subunit 18S ribosomal RNA [K01979]
125604211: small subunit 18S ribosomal RNA [K01979]
125604278: small subunit 18S ribosomal RNA [K01979]
125604772: small subunit 18S ribosomal RNA [K01979]
125604925: small subunit 18S ribosomal RNA [K01979]
125605125: small subunit 18S ribosomal RNA [K01979]
125605223: small subunit 18S ribosomal RNA [K01979]
125605267: small subunit 18S ribosomal RNA [K01979]
125605290: small subunit 18S ribosomal RNA [K01979]
125605291: small subunit 18S ribosomal RNA [K01979]
125605292: small subunit 18S ribosomal RNA [K01979]
125605578: small subunit 18S ribosomal RNA [K01979]
125605579: small subunit 18S ribosomal RNA [K01979]
125605585: small subunit 18S ribosomal RNA [K01979]
125605586: small subunit 18S ribosomal RNA [K01979]
125605587: small subunit 18S ribosomal RNA [K01979]
125605588: small subunit 18S ribosomal RNA [K01979]
125605803: small subunit 18S ribosomal RNA [K01979]
125605804: small subunit 18S ribosomal RNA [K01979]
125605805: small subunit 18S ribosomal RNA [K01979]
125605806: small subunit 18S ribosomal RNA [K01979]
125605807: small subunit 18S ribosomal RNA [K01979]
125606002: small subunit 18S ribosomal RNA [K01979]
125606013: small subunit 18S ribosomal RNA [K01979]
125606014: small subunit 18S ribosomal RNA [K01979]
125606015: small subunit 18S ribosomal RNA [K01979]
125606566: small subunit 18S ribosomal RNA [K01979]
125606567: small subunit 18S ribosomal RNA [K01979]
125606576: small subunit 18S ribosomal RNA [K01979]
125606610: small subunit 18S ribosomal RNA [K01979]
125606611: small subunit 18S ribosomal RNA [K01979]
125606620: small subunit 18S ribosomal RNA [K01979]
125606648: small subunit 18S ribosomal RNA [K01979]
125606656: small subunit 18S ribosomal RNA [K01979]
125606709: small subunit 18S ribosomal RNA [K01979]
125606713: small subunit 18S ribosomal RNA [K01979]
125606714: small subunit 18S ribosomal RNA [K01979]
125606760: small subunit 18S ribosomal RNA [K01979]
125606761: small subunit 18S ribosomal RNA [K01979]
125606762: small subunit 18S ribosomal RNA [K01979]
125606763: small subunit 18S ribosomal RNA [K01979]
125606764: small subunit 18S ribosomal RNA [K01979]
125606765: small subunit 18S ribosomal RNA [K01979]
125606766: small subunit 18S ribosomal RNA [K01979]
rrn5S (11542011): large subunit 5S ribosomal RNA [K01981]
rrn5S (11542016): large subunit 5S ribosomal RNA [K01981]
125607557: 5S ribosomal RNA [K01981]
rrn5 (4237954): large subunit 5S ribosomal RNA [K01981]
rrn23S (11542100): large subunit 28S/25S ribosomal RNA [K01982]
125576021: large subunit 28S/25S ribosomal RNA [K01982]
125578878: large subunit 28S/25S ribosomal RNA [K01982]
125579416: large subunit 28S/25S ribosomal RNA [K01982]
125579418: large subunit 28S/25S ribosomal RNA [K01982]
125579419: large subunit 28S/25S ribosomal RNA [K01982]
125589510: large subunit 28S/25S ribosomal RNA [K01982]
125589512: large subunit 28S/25S ribosomal RNA [K01982]
125591042: large subunit 28S/25S ribosomal RNA [K01982]
125591043: large subunit 28S/25S ribosomal RNA [K01982]
125591044: large subunit 28S/25S ribosomal RNA [K01982]
125591045: large subunit 28S/25S ribosomal RNA [K01982]
125591047: large subunit 28S/25S ribosomal RNA [K01982]
125591048: large subunit 28S/25S ribosomal RNA [K01982]
125591050: large subunit 28S/25S ribosomal RNA [K01982]
125592237: large subunit 28S/25S ribosomal RNA [K01982]
125592238: large subunit 28S/25S ribosomal RNA [K01982]
125592239: large subunit 28S/25S ribosomal RNA [K01982]
125594187: large subunit 28S/25S ribosomal RNA [K01982]
125594189: large subunit 28S/25S ribosomal RNA [K01982]
125594191: large subunit 28S/25S ribosomal RNA [K01982]
125594194: large subunit 28S/25S ribosomal RNA [K01982]
125595242: large subunit 28S/25S ribosomal RNA [K01982]
125595243: large subunit 28S/25S ribosomal RNA [K01982]
125595246: large subunit 28S/25S ribosomal RNA [K01982]
125595247: large subunit 28S/25S ribosomal RNA [K01982]
125595248: large subunit 28S/25S ribosomal RNA [K01982]
125595249: large subunit 28S/25S ribosomal RNA [K01982]
125595263: large subunit 28S/25S ribosomal RNA [K01982]
125595709: large subunit 28S/25S ribosomal RNA [K01982]
125595710: large subunit 28S/25S ribosomal RNA [K01982]
125595711: large subunit 28S/25S ribosomal RNA [K01982]
125595712: large subunit 28S/25S ribosomal RNA [K01982]
125595713: large subunit 28S/25S ribosomal RNA [K01982]
125595715: large subunit 28S/25S ribosomal RNA [K01982]
125595716: large subunit 28S/25S ribosomal RNA [K01982]
125595717: large subunit 28S/25S ribosomal RNA [K01982]
125595718: large subunit 28S/25S ribosomal RNA [K01982]
125595719: large subunit 28S/25S ribosomal RNA [K01982]
125595720: large subunit 28S/25S ribosomal RNA [K01982]
125595760: large subunit 28S/25S ribosomal RNA [K01982]
125595761: large subunit 28S/25S ribosomal RNA [K01982]
125595762: large subunit 28S/25S ribosomal RNA [K01982]
125595763: large subunit 28S/25S ribosomal RNA [K01982]
125595764: large subunit 28S/25S ribosomal RNA [K01982]
125595773: large subunit 28S/25S ribosomal RNA [K01982]
125595774: large subunit 28S/25S ribosomal RNA [K01982]
125595775: large subunit 28S/25S ribosomal RNA [K01982]
125595790: large subunit 28S/25S ribosomal RNA [K01982]
125595793: large subunit 28S/25S ribosomal RNA [K01982]
125595794: large subunit 28S/25S ribosomal RNA [K01982]
125595826: large subunit 28S/25S ribosomal RNA [K01982]
125595827: large subunit 28S/25S ribosomal RNA [K01982]
125595828: large subunit 28S/25S ribosomal RNA [K01982]
125595829: large subunit 28S/25S ribosomal RNA [K01982]
125595830: large subunit 28S/25S ribosomal RNA [K01982]
125595831: large subunit 28S/25S ribosomal RNA [K01982]
125595832: large subunit 28S/25S ribosomal RNA [K01982]
125595833: large subunit 28S/25S ribosomal RNA [K01982]
125595834: large subunit 28S/25S ribosomal RNA [K01982]
125595836: large subunit 28S/25S ribosomal RNA [K01982]
125595837: large subunit 28S/25S ribosomal RNA [K01982]
125595839: large subunit 28S/25S ribosomal RNA [K01982]
125595848: large subunit 28S/25S ribosomal RNA [K01982]
125595849: large subunit 28S/25S ribosomal RNA [K01982]
125595854: large subunit 28S/25S ribosomal RNA [K01982]
125595855: large subunit 28S/25S ribosomal RNA [K01982]
125595856: large subunit 28S/25S ribosomal RNA [K01982]
125595857: large subunit 28S/25S ribosomal RNA [K01982]
125595858: large subunit 28S/25S ribosomal RNA [K01982]
125595860: large subunit 28S/25S ribosomal RNA [K01982]
125595861: large subunit 28S/25S ribosomal RNA [K01982]
125595862: large subunit 28S/25S ribosomal RNA [K01982]
125595863: large subunit 28S/25S ribosomal RNA [K01982]
125595864: large subunit 28S/25S ribosomal RNA [K01982]
125595865: large subunit 28S/25S ribosomal RNA [K01982]
125595866: large subunit 28S/25S ribosomal RNA [K01982]
125595867: large subunit 28S/25S ribosomal RNA [K01982]
125595868: large subunit 28S/25S ribosomal RNA [K01982]
125595869: large subunit 28S/25S ribosomal RNA [K01982]
125595871: large subunit 28S/25S ribosomal RNA [K01982]
125595905: large subunit 28S/25S ribosomal RNA [K01982]
125596005: large subunit 28S/25S ribosomal RNA [K01982]
125596006: large subunit 28S/25S ribosomal RNA [K01982]
125596007: large subunit 28S/25S ribosomal RNA [K01982]
125596014: large subunit 28S/25S ribosomal RNA [K01982]
125596015: large subunit 28S/25S ribosomal RNA [K01982]
125596034: large subunit 28S/25S ribosomal RNA [K01982]
125596035: large subunit 28S/25S ribosomal RNA [K01982]
125596036: large subunit 28S/25S ribosomal RNA [K01982]
125596037: large subunit 28S/25S ribosomal RNA [K01982]
125596038: large subunit 28S/25S ribosomal RNA [K01982]
125596039: large subunit 28S/25S ribosomal RNA [K01982]
125596094: large subunit 28S/25S ribosomal RNA [K01982]
125596128: large subunit 28S/25S ribosomal RNA [K01982]
125596130: large subunit 28S/25S ribosomal RNA [K01982]
125596131: large subunit 28S/25S ribosomal RNA [K01982]
125596132: large subunit 28S/25S ribosomal RNA [K01982]
125596133: large subunit 28S/25S ribosomal RNA [K01982]
125596134: large subunit 28S/25S ribosomal RNA [K01982]
125596137: large subunit 28S/25S ribosomal RNA [K01982]
125596138: large subunit 28S/25S ribosomal RNA [K01982]
125596170: large subunit 28S/25S ribosomal RNA [K01982]
125596171: large subunit 28S/25S ribosomal RNA [K01982]
125596172: large subunit 28S/25S ribosomal RNA [K01982]
125596174: large subunit 28S/25S ribosomal RNA [K01982]
125596175: large subunit 28S/25S ribosomal RNA [K01982]
125596176: large subunit 28S/25S ribosomal RNA [K01982]
125596178: large subunit 28S/25S ribosomal RNA [K01982]
125596179: large subunit 28S/25S ribosomal RNA [K01982]
125596181: large subunit 28S/25S ribosomal RNA [K01982]
125596182: large subunit 28S/25S ribosomal RNA [K01982]
125596240: large subunit 28S/25S ribosomal RNA [K01982]
125596243: large subunit 28S/25S ribosomal RNA [K01982]
125596244: large subunit 28S/25S ribosomal RNA [K01982]
125596366: large subunit 28S/25S ribosomal RNA [K01982]
125596444: large subunit 28S/25S ribosomal RNA [K01982]
125596520: large subunit 28S/25S ribosomal RNA [K01982]
125596600: large subunit 28S/25S ribosomal RNA [K01982]
125596601: large subunit 28S/25S ribosomal RNA [K01982]
125596602: large subunit 28S/25S ribosomal RNA [K01982]
125596617: large subunit 28S/25S ribosomal RNA [K01982]
125596693: large subunit 28S/25S ribosomal RNA [K01982]
125596694: large subunit 28S/25S ribosomal RNA [K01982]
125596695: large subunit 28S/25S ribosomal RNA [K01982]
125596696: large subunit 28S/25S ribosomal RNA [K01982]
125596697: large subunit 28S/25S ribosomal RNA [K01982]
125596699: large subunit 28S/25S ribosomal RNA [K01982]
125596700: large subunit 28S/25S ribosomal RNA [K01982]
125596701: large subunit 28S/25S ribosomal RNA [K01982]
125596702: large subunit 28S/25S ribosomal RNA [K01982]
125596703: large subunit 28S/25S ribosomal RNA [K01982]
125596704: large subunit 28S/25S ribosomal RNA [K01982]
125596705: large subunit 28S/25S ribosomal RNA [K01982]
125596781: large subunit 28S/25S ribosomal RNA [K01982]
125596782: large subunit 28S/25S ribosomal RNA [K01982]
125596783: large subunit 28S/25S ribosomal RNA [K01982]
125596784: large subunit 28S/25S ribosomal RNA [K01982]
125596814: large subunit 28S/25S ribosomal RNA [K01982]
125596815: large subunit 28S/25S ribosomal RNA [K01982]
125596817: large subunit 28S/25S ribosomal RNA [K01982]
125596818: large subunit 28S/25S ribosomal RNA [K01982]
125596819: large subunit 28S/25S ribosomal RNA [K01982]
125596820: large subunit 28S/25S ribosomal RNA [K01982]
125596821: large subunit 28S/25S ribosomal RNA [K01982]
125596886: large subunit 28S/25S ribosomal RNA [K01982]
125596887: large subunit 28S/25S ribosomal RNA [K01982]
125596888: large subunit 28S/25S ribosomal RNA [K01982]
125596889: large subunit 28S/25S ribosomal RNA [K01982]
125596891: large subunit 28S/25S ribosomal RNA [K01982]
125596892: large subunit 28S/25S ribosomal RNA [K01982]
125596893: large subunit 28S/25S ribosomal RNA [K01982]
125596894: large subunit 28S/25S ribosomal RNA [K01982]
125596895: large subunit 28S/25S ribosomal RNA [K01982]
125596944: large subunit 28S/25S ribosomal RNA [K01982]
125596948: large subunit 28S/25S ribosomal RNA [K01982]
125596949: large subunit 28S/25S ribosomal RNA [K01982]
125596950: large subunit 28S/25S ribosomal RNA [K01982]
125596951: large subunit 28S/25S ribosomal RNA [K01982]
125596983: large subunit 28S/25S ribosomal RNA [K01982]
125596984: large subunit 28S/25S ribosomal RNA [K01982]
125596986: large subunit 28S/25S ribosomal RNA [K01982]
125596987: large subunit 28S/25S ribosomal RNA [K01982]
125596988: large subunit 28S/25S ribosomal RNA [K01982]
125596989: large subunit 28S/25S ribosomal RNA [K01982]
125596990: large subunit 28S/25S ribosomal RNA [K01982]
125596991: large subunit 28S/25S ribosomal RNA [K01982]
125596992: large subunit 28S/25S ribosomal RNA [K01982]
125596993: large subunit 28S/25S ribosomal RNA [K01982]
125596994: large subunit 28S/25S ribosomal RNA [K01982]
125596995: large subunit 28S/25S ribosomal RNA [K01982]
125596997: large subunit 28S/25S ribosomal RNA [K01982]
125597001: large subunit 28S/25S ribosomal RNA [K01982]
125597018: large subunit 28S/25S ribosomal RNA [K01982]
125597050: large subunit 28S/25S ribosomal RNA [K01982]
125597051: large subunit 28S/25S ribosomal RNA [K01982]
125597068: large subunit 28S/25S ribosomal RNA [K01982]
125597070: large subunit 28S/25S ribosomal RNA [K01982]
125597071: large subunit 28S/25S ribosomal RNA [K01982]
125597072: large subunit 28S/25S ribosomal RNA [K01982]
125597073: large subunit 28S/25S ribosomal RNA [K01982]
125597074: large subunit 28S/25S ribosomal RNA [K01982]
125597075: large subunit 28S/25S ribosomal RNA [K01982]
125597085: large subunit 28S/25S ribosomal RNA [K01982]
125597086: large subunit 28S/25S ribosomal RNA [K01982]
125597120: large subunit 28S/25S ribosomal RNA [K01982]
125597121: large subunit 28S/25S ribosomal RNA [K01982]
125597122: large subunit 28S/25S ribosomal RNA [K01982]
125597123: large subunit 28S/25S ribosomal RNA [K01982]
125597125: large subunit 28S/25S ribosomal RNA [K01982]
125597126: large subunit 28S/25S ribosomal RNA [K01982]
125597127: large subunit 28S/25S ribosomal RNA [K01982]
125597128: large subunit 28S/25S ribosomal RNA [K01982]
125597129: large subunit 28S/25S ribosomal RNA [K01982]
125597130: large subunit 28S/25S ribosomal RNA [K01982]
125597131: large subunit 28S/25S ribosomal RNA [K01982]
125597132: large subunit 28S/25S ribosomal RNA [K01982]
125597133: large subunit 28S/25S ribosomal RNA [K01982]
125597137: large subunit 28S/25S ribosomal RNA [K01982]
125597138: large subunit 28S/25S ribosomal RNA [K01982]
125597139: large subunit 28S/25S ribosomal RNA [K01982]
125597140: large subunit 28S/25S ribosomal RNA [K01982]
125597141: large subunit 28S/25S ribosomal RNA [K01982]
125597143: large subunit 28S/25S ribosomal RNA [K01982]
125597144: large subunit 28S/25S ribosomal RNA [K01982]
125597145: large subunit 28S/25S ribosomal RNA [K01982]
125597147: large subunit 28S/25S ribosomal RNA [K01982]
125597174: large subunit 28S/25S ribosomal RNA [K01982]
125597177: large subunit 28S/25S ribosomal RNA [K01982]
125597180: large subunit 28S/25S ribosomal RNA [K01982]
125597185: large subunit 28S/25S ribosomal RNA [K01982]
125597243: large subunit 28S/25S ribosomal RNA [K01982]
125597299: large subunit 28S/25S ribosomal RNA [K01982]
125597300: large subunit 28S/25S ribosomal RNA [K01982]
125597301: large subunit 28S/25S ribosomal RNA [K01982]
125597311: large subunit 28S/25S ribosomal RNA [K01982]
125597363: large subunit 28S/25S ribosomal RNA [K01982]
125597364: large subunit 28S/25S ribosomal RNA [K01982]
125597365: large subunit 28S/25S ribosomal RNA [K01982]
125597366: large subunit 28S/25S ribosomal RNA [K01982]
125597367: large subunit 28S/25S ribosomal RNA [K01982]
125597377: large subunit 28S/25S ribosomal RNA [K01982]
125597378: large subunit 28S/25S ribosomal RNA [K01982]
125597468: large subunit 28S/25S ribosomal RNA [K01982]
125597469: large subunit 28S/25S ribosomal RNA [K01982]
125597470: large subunit 28S/25S ribosomal RNA [K01982]
125597471: large subunit 28S/25S ribosomal RNA [K01982]
125597472: large subunit 28S/25S ribosomal RNA [K01982]
125597473: large subunit 28S/25S ribosomal RNA [K01982]
125597474: large subunit 28S/25S ribosomal RNA [K01982]
125597475: large subunit 28S/25S ribosomal RNA [K01982]
125597477: large subunit 28S/25S ribosomal RNA [K01982]
125597478: large subunit 28S/25S ribosomal RNA [K01982]
125597479: large subunit 28S/25S ribosomal RNA [K01982]
125597487: large subunit 28S/25S ribosomal RNA [K01982]
125597488: large subunit 28S/25S ribosomal RNA [K01982]
125597489: large subunit 28S/25S ribosomal RNA [K01982]
125597508: large subunit 28S/25S ribosomal RNA [K01982]
125597509: large subunit 28S/25S ribosomal RNA [K01982]
125597510: large subunit 28S/25S ribosomal RNA [K01982]
125597511: large subunit 28S/25S ribosomal RNA [K01982]
125597513: large subunit 28S/25S ribosomal RNA [K01982]
125597529: large subunit 28S/25S ribosomal RNA [K01982]
125597530: large subunit 28S/25S ribosomal RNA [K01982]
125597531: large subunit 28S/25S ribosomal RNA [K01982]
125597532: large subunit 28S/25S ribosomal RNA [K01982]
125597533: large subunit 28S/25S ribosomal RNA [K01982]
125597547: large subunit 28S/25S ribosomal RNA [K01982]
125597548: large subunit 28S/25S ribosomal RNA [K01982]
125597570: large subunit 28S/25S ribosomal RNA [K01982]
125597571: large subunit 28S/25S ribosomal RNA [K01982]
125597572: large subunit 28S/25S ribosomal RNA [K01982]
125597573: large subunit 28S/25S ribosomal RNA [K01982]
125597574: large subunit 28S/25S ribosomal RNA [K01982]
125597575: large subunit 28S/25S ribosomal RNA [K01982]
125597594: large subunit 28S/25S ribosomal RNA [K01982]
125597595: large subunit 28S/25S ribosomal RNA [K01982]
125597596: large subunit 28S/25S ribosomal RNA [K01982]
125597598: large subunit 28S/25S ribosomal RNA [K01982]
125597656: large subunit 28S/25S ribosomal RNA [K01982]
125597657: large subunit 28S/25S ribosomal RNA [K01982]
125597658: large subunit 28S/25S ribosomal RNA [K01982]
125597665: large subunit 28S/25S ribosomal RNA [K01982]
125597666: large subunit 28S/25S ribosomal RNA [K01982]
125597684: large subunit 28S/25S ribosomal RNA [K01982]
125597685: large subunit 28S/25S ribosomal RNA [K01982]
125597686: large subunit 28S/25S ribosomal RNA [K01982]
125597687: large subunit 28S/25S ribosomal RNA [K01982]
125597688: large subunit 28S/25S ribosomal RNA [K01982]
125597689: large subunit 28S/25S ribosomal RNA [K01982]
125597696: large subunit 28S/25S ribosomal RNA [K01982]
125597716: large subunit 28S/25S ribosomal RNA [K01982]
125597717: large subunit 28S/25S ribosomal RNA [K01982]
125597718: large subunit 28S/25S ribosomal RNA [K01982]
125597733: large subunit 28S/25S ribosomal RNA [K01982]
125597734: large subunit 28S/25S ribosomal RNA [K01982]
125597736: large subunit 28S/25S ribosomal RNA [K01982]
125597737: large subunit 28S/25S ribosomal RNA [K01982]
125597738: large subunit 28S/25S ribosomal RNA [K01982]
125597739: large subunit 28S/25S ribosomal RNA [K01982]
125597740: large subunit 28S/25S ribosomal RNA [K01982]
125597769: large subunit 28S/25S ribosomal RNA [K01982]
125597770: large subunit 28S/25S ribosomal RNA [K01982]
125597771: large subunit 28S/25S ribosomal RNA [K01982]
125597804: large subunit 28S/25S ribosomal RNA [K01982]
125597805: large subunit 28S/25S ribosomal RNA [K01982]
125597806: large subunit 28S/25S ribosomal RNA [K01982]
125597812: large subunit 28S/25S ribosomal RNA [K01982]
125597813: large subunit 28S/25S ribosomal RNA [K01982]
125597817: large subunit 28S/25S ribosomal RNA [K01982]
125597818: large subunit 28S/25S ribosomal RNA [K01982]
125597862: large subunit 28S/25S ribosomal RNA [K01982]
125597863: large subunit 28S/25S ribosomal RNA [K01982]
125597865: large subunit 28S/25S ribosomal RNA [K01982]
125597867: large subunit 28S/25S ribosomal RNA [K01982]
125597868: large subunit 28S/25S ribosomal RNA [K01982]
125597869: large subunit 28S/25S ribosomal RNA [K01982]
125597881: large subunit 28S/25S ribosomal RNA [K01982]
125597882: large subunit 28S/25S ribosomal RNA [K01982]
125597891: large subunit 28S/25S ribosomal RNA [K01982]
125597892: large subunit 28S/25S ribosomal RNA [K01982]
125597893: large subunit 28S/25S ribosomal RNA [K01982]
125597906: large subunit 28S/25S ribosomal RNA [K01982]
125597907: large subunit 28S/25S ribosomal RNA [K01982]
125597909: large subunit 28S/25S ribosomal RNA [K01982]
125597927: large subunit 28S/25S ribosomal RNA [K01982]
125597928: large subunit 28S/25S ribosomal RNA [K01982]
125597938: large subunit 28S/25S ribosomal RNA [K01982]
125597939: large subunit 28S/25S ribosomal RNA [K01982]
125597940: large subunit 28S/25S ribosomal RNA [K01982]
125597949: large subunit 28S/25S ribosomal RNA [K01982]
125597950: large subunit 28S/25S ribosomal RNA [K01982]
125597951: large subunit 28S/25S ribosomal RNA [K01982]
125597952: large subunit 28S/25S ribosomal RNA [K01982]
125597971: large subunit 28S/25S ribosomal RNA [K01982]
125597972: large subunit 28S/25S ribosomal RNA [K01982]
125597973: large subunit 28S/25S ribosomal RNA [K01982]
125597974: large subunit 28S/25S ribosomal RNA [K01982]
125597989: large subunit 28S/25S ribosomal RNA [K01982]
125597990: large subunit 28S/25S ribosomal RNA [K01982]
125597996: large subunit 28S/25S ribosomal RNA [K01982]
125598023: large subunit 28S/25S ribosomal RNA [K01982]
125598024: large subunit 28S/25S ribosomal RNA [K01982]
125598025: large subunit 28S/25S ribosomal RNA [K01982]
125598026: large subunit 28S/25S ribosomal RNA [K01982]
125598027: large subunit 28S/25S ribosomal RNA [K01982]
125598028: large subunit 28S/25S ribosomal RNA [K01982]
125598029: large subunit 28S/25S ribosomal RNA [K01982]
125598031: large subunit 28S/25S ribosomal RNA [K01982]
125598032: large subunit 28S/25S ribosomal RNA [K01982]
125598033: large subunit 28S/25S ribosomal RNA [K01982]
125598034: large subunit 28S/25S ribosomal RNA [K01982]
125598035: large subunit 28S/25S ribosomal RNA [K01982]
125598063: large subunit 28S/25S ribosomal RNA [K01982]
125598064: large subunit 28S/25S ribosomal RNA [K01982]
125598066: large subunit 28S/25S ribosomal RNA [K01982]
125598067: large subunit 28S/25S ribosomal RNA [K01982]
125598068: large subunit 28S/25S ribosomal RNA [K01982]
125598088: large subunit 28S/25S ribosomal RNA [K01982]
125598089: large subunit 28S/25S ribosomal RNA [K01982]
125598090: large subunit 28S/25S ribosomal RNA [K01982]
125598093: large subunit 28S/25S ribosomal RNA [K01982]
125598094: large subunit 28S/25S ribosomal RNA [K01982]
125598101: large subunit 28S/25S ribosomal RNA [K01982]
125598108: large subunit 28S/25S ribosomal RNA [K01982]
125598111: large subunit 28S/25S ribosomal RNA [K01982]
125598129: large subunit 28S/25S ribosomal RNA [K01982]
125598130: large subunit 28S/25S ribosomal RNA [K01982]
125598131: large subunit 28S/25S ribosomal RNA [K01982]
125598132: large subunit 28S/25S ribosomal RNA [K01982]
125598143: large subunit 28S/25S ribosomal RNA [K01982]
125598144: large subunit 28S/25S ribosomal RNA [K01982]
125598155: large subunit 28S/25S ribosomal RNA [K01982]
125598156: large subunit 28S/25S ribosomal RNA [K01982]
125598200: large subunit 28S/25S ribosomal RNA [K01982]
125598201: large subunit 28S/25S ribosomal RNA [K01982]
125598202: large subunit 28S/25S ribosomal RNA [K01982]
125598203: large subunit 28S/25S ribosomal RNA [K01982]
125598204: large subunit 28S/25S ribosomal RNA [K01982]
125598205: large subunit 28S/25S ribosomal RNA [K01982]
125598207: large subunit 28S/25S ribosomal RNA [K01982]
125598208: large subunit 28S/25S ribosomal RNA [K01982]
125598215: large subunit 28S/25S ribosomal RNA [K01982]
125598217: large subunit 28S/25S ribosomal RNA [K01982]
125598220: large subunit 28S/25S ribosomal RNA [K01982]
125598232: large subunit 28S/25S ribosomal RNA [K01982]
125598233: large subunit 28S/25S ribosomal RNA [K01982]
125598234: large subunit 28S/25S ribosomal RNA [K01982]
125598236: large subunit 28S/25S ribosomal RNA [K01982]
125598237: large subunit 28S/25S ribosomal RNA [K01982]
125598238: large subunit 28S/25S ribosomal RNA [K01982]
125598244: large subunit 28S/25S ribosomal RNA [K01982]
125598247: large subunit 28S/25S ribosomal RNA [K01982]
125598248: large subunit 28S/25S ribosomal RNA [K01982]
125598273: large subunit 28S/25S ribosomal RNA [K01982]
125598278: large subunit 28S/25S ribosomal RNA [K01982]
125598481: large subunit 28S/25S ribosomal RNA [K01982]
125598482: large subunit 28S/25S ribosomal RNA [K01982]
125598483: large subunit 28S/25S ribosomal RNA [K01982]
125598525: large subunit 28S/25S ribosomal RNA [K01982]
125598526: large subunit 28S/25S ribosomal RNA [K01982]
125598527: large subunit 28S/25S ribosomal RNA [K01982]
125598528: large subunit 28S/25S ribosomal RNA [K01982]
125598536: large subunit 28S/25S ribosomal RNA [K01982]
125598537: large subunit 28S/25S ribosomal RNA [K01982]
125598576: large subunit 28S/25S ribosomal RNA [K01982]
125598577: large subunit 28S/25S ribosomal RNA [K01982]
125598578: large subunit 28S/25S ribosomal RNA [K01982]
125598579: large subunit 28S/25S ribosomal RNA [K01982]
125598580: large subunit 28S/25S ribosomal RNA [K01982]
125598581: large subunit 28S/25S ribosomal RNA [K01982]
125598582: large subunit 28S/25S ribosomal RNA [K01982]
125598583: large subunit 28S/25S ribosomal RNA [K01982]
125598592: large subunit 28S/25S ribosomal RNA [K01982]
125598817: large subunit 28S/25S ribosomal RNA [K01982]
125598819: large subunit 28S/25S ribosomal RNA [K01982]
125598820: large subunit 28S/25S ribosomal RNA [K01982]
125598821: large subunit 28S/25S ribosomal RNA [K01982]
125598822: large subunit 28S/25S ribosomal RNA [K01982]
125598823: large subunit 28S/25S ribosomal RNA [K01982]
125598824: large subunit 28S/25S ribosomal RNA [K01982]
125598825: large subunit 28S/25S ribosomal RNA [K01982]
125598826: large subunit 28S/25S ribosomal RNA [K01982]
125598827: large subunit 28S/25S ribosomal RNA [K01982]
125598828: large subunit 28S/25S ribosomal RNA [K01982]
125598830: large subunit 28S/25S ribosomal RNA [K01982]
125598840: large subunit 28S/25S ribosomal RNA [K01982]
125598841: large subunit 28S/25S ribosomal RNA [K01982]
125598842: large subunit 28S/25S ribosomal RNA [K01982]
125598849: large subunit 28S/25S ribosomal RNA [K01982]
125598893: large subunit 28S/25S ribosomal RNA [K01982]
125598895: large subunit 28S/25S ribosomal RNA [K01982]
125598896: large subunit 28S/25S ribosomal RNA [K01982]
125598897: large subunit 28S/25S ribosomal RNA [K01982]
125598898: large subunit 28S/25S ribosomal RNA [K01982]
125598899: large subunit 28S/25S ribosomal RNA [K01982]
125598901: large subunit 28S/25S ribosomal RNA [K01982]
125598902: large subunit 28S/25S ribosomal RNA [K01982]
125598903: large subunit 28S/25S ribosomal RNA [K01982]
125598930: large subunit 28S/25S ribosomal RNA [K01982]
125598931: large subunit 28S/25S ribosomal RNA [K01982]
125598933: large subunit 28S/25S ribosomal RNA [K01982]
125598934: large subunit 28S/25S ribosomal RNA [K01982]
125598935: large subunit 28S/25S ribosomal RNA [K01982]
125598936: large subunit 28S/25S ribosomal RNA [K01982]
125598984: large subunit 28S/25S ribosomal RNA [K01982]
125599198: large subunit 28S/25S ribosomal RNA [K01982]
125599199: large subunit 28S/25S ribosomal RNA [K01982]
125599200: large subunit 28S/25S ribosomal RNA [K01982]
125599242: large subunit 28S/25S ribosomal RNA [K01982]
125599243: large subunit 28S/25S ribosomal RNA [K01982]
125599244: large subunit 28S/25S ribosomal RNA [K01982]
125599245: large subunit 28S/25S ribosomal RNA [K01982]
125599246: large subunit 28S/25S ribosomal RNA [K01982]
125599247: large subunit 28S/25S ribosomal RNA [K01982]
125599273: large subunit 28S/25S ribosomal RNA [K01982]
125599274: large subunit 28S/25S ribosomal RNA [K01982]
125599275: large subunit 28S/25S ribosomal RNA [K01982]
125599293: large subunit 28S/25S ribosomal RNA [K01982]
125599294: large subunit 28S/25S ribosomal RNA [K01982]
125599295: large subunit 28S/25S ribosomal RNA [K01982]
125599296: large subunit 28S/25S ribosomal RNA [K01982]
125599297: large subunit 28S/25S ribosomal RNA [K01982]
125599298: large subunit 28S/25S ribosomal RNA [K01982]
